DTTP biosynthesis in Salegentibacter agarivorans

Class: Pyrimidine metabolism. Proteins placed by automatic annotation (unreviewed entries).

Member: thymidylate synthase (EC 2.1.1.45). Genes: thyA (SAMN04488033_10332, A0A1I2KFT4)
  dUMP + (6R)-5,10-methylene-5,6,7,8-tetrahydrofolate = 7,8-dihydrofolate + dTMP [RHEA:12104]
